Organism: Setaria italica
Source: MapMan bin assignment (PLAZA 5.0)

Genes assigned to this bin (4):
Seita.3G054900, Seita.3G055000, Seita.3G407000, Seita.9G133200

MapMan bin: Coenzyme metabolism > phylloquinone biosynthesis > 1,4-dihydroxy-2-naphthoyl-CoA thioesterase (MenH/DHNAT)
Identifier: 7.14.6
Parent bin: Coenzyme metabolism > phylloquinone biosynthesis
